Pathway: Steroid biosynthesis - Drosophila pseudoobscura
KEGG pathway dpo00100
Organism: Drosophila pseudoobscura (Eukaryotes > Animals > Insects > Diptera)
Projected from a reference pathway through KEGG orthologs, so not all of it need apply to this organism.
Class: Metabolism > Lipid metabolism

## Reactions
  4,4-Dimethyl-5alpha-cholesta-8,14,24-trien-3beta-ol => 14-Demethyllanosterol. 14-Demethyllanosterol + NADP+ <=> 4,4-Dimethyl-5alpha-cholesta-8,14,24-trien-3beta-ol + NADPH + H+ (R05639, EC 1.3.1.70). Catalysed by Delta14-sterol reductase (lamin-B receptor): LBR (4805241).
  Cholesterol <=> Cholesterol ester. Acyl-CoA + Cholesterol <=> CoA + Cholesterol ester (R01461, EC 2.3.1.26). Catalysed by sterol O-acyltransferase: 4803005.
  Cholesterol ester => Cholesterol. Cholesterol ester + H2O <=> Cholesterol + Fatty acid (R01462, EC 3.1.1.13). Catalysed by lysosomal acid lipase/cholesteryl ester hydrolase: 26534034, 4800879, Lip3 (4801270), 4804008, 4805627, 4816673, 6902874, 6904092.
